Pathway: Fanconi anemia pathway - Artemia franciscana
KEGG pathway afra03460
Organism: Artemia franciscana (Eukaryotes > Animals > other Arthropods > Crustaceans)
Projected from a reference pathway through KEGG orthologs, so not all of it need apply to this organism.
Only part of this genome's gene assignments is listed here.
Class: Genetic Information Processing > Replication and repair

The Fanconi anemia pathway is required for the efficient repair of damaged DNA, especially interstrand cross-links (ICLs). DNA ICL is directly recognized by FANCM and associated proteins, that recruit the FA core complex. The FA core complex monoubiquitinates FANCD2 and FANCI. The monoubiquitinated FANCD2/FANCI becomes an active form and interacts with a series of DNA repair proteins and facilitates downstream repair pathways. Fanconi anemia is caused by mutations in one of at least 13 FA genes and is characterized by congenital growth abnormalities, bone marrow failure and cancer predisposition.

[Interactions and regulation (reference wiring, genes placed by orthology)]
* 136031307 [ATR]/136031309 [ATR] phosphorylates FANCI.
* 136030524 [WDR48] inhibits 136041503 [FANCL]/136041505 [FANCL].
* The complex of 136041503 [FANCL]/136041505 [FANCL] + 136034847 [UBE2T] + 136034945 [FAAP24] ubiquitinates FANCI.
* The complex of 136032191 [BLM] + Top3alpha group (Top3alpha, 136029876 [TOP3], 136040024 [TOP3], 136040032 [TOP3]) binds RpA-70/136042547 [RFA2]/136032105 [RPA3].
* 136026051 [BRIP1] activates the complex of Mlh1 + Pms2.
* 136040637 [FAN1] activates the complex of Mlh1 + Pms2.

[Genes]
* DNApol-zeta (136035703): DNA polymerase zeta catalytic subunit-like [K02350; EC 2.7.7.7]
* Top3alpha (136028791): DNA topoisomerase 3-alpha-like [K03165; EC 5.6.2.1]
* 136029876: DNA topoisomerase 3-beta-1-like [K03165; EC 5.6.2.1]
* 136040024: DNA topoisomerase 3-beta-1-like [K03165; EC 5.6.2.1]
* 136040032: DNA topoisomerase 3-beta-1-like isoform X1 [K03165; EC 5.6.2.1]
* 136030120: DNA polymerase eta-like [K03509; EC 2.7.7.7]
* 136025362: DNA polymerase iota-like isoform X1 [K03510; EC 2.7.7.7]
* 136043453: DNA polymerase kappa-like isoform X1 [K03511; EC 2.7.7.7]
* Rev1 (136032926): DNA repair protein REV1 [K03515; EC 2.7.7.-]
* spn-A (136029125): DNA repair protein RAD51 [K04482]
* 136031307: LOW QUALITY PROTEIN: serine\/threonine-protein kinase atr-like [K06640; EC 2.7.11.1]
* 136031309: serine\/threonine-protein kinase atr-like [K06640; EC 2.7.11.1]
* RpA-70 (136038134): replication factor A1 [K07466]
* Mlh1 (136043074): DNA mismatch repair protein MLH1 [K08734]
* 136041503: E3 ubiquitin-protein ligase FANCL-like isoform X1 [K10606; EC 2.3.2.27]
* 136041505: E3 ubiquitin-protein ligase FANCL-like isoform X1 [K10606; EC 2.3.2.27]
* 136042547: replication protein A 32 kDa subunit-like [K10739]
* 136032105: replication factor A3 [K10740]
* mei-9 (136033301): DNA excision repair protein ERCC-4 [K10848; EC 3.1.-.-]
* Ercc1 (136038571): DNA excision repair protein ERCC-1 [K10849]
* Pms2 (136039834): DNA mismatch repair protein PMS2 [K10858]
* FANCI (136032741): fanconi anemia group I protein [K10895]
* 136034945: fanconi anemia-associated protein [K10898]
* 136032191: recQ-like DNA helicase Blm [K10901; EC 5.6.2.4]
* 136034847: ubiquitin-conjugating enzyme E2 T-like isoform X1 [K13960; EC 2.3.2.23]
* 136030524: WD repeat-containing protein 48 [K15361]
* 136026051: Fanconi anemia group J protein homolog [K15362; EC 5.6.2.3]
* 136040637: fanconi-associated nuclease 1-like [K15363; EC 3.1.21.-, 3.1.4.1]
